phaeogem Halopteris paniculata: aerobic respiration III (alternative oxidase pathway)
Organism: Halopteris paniculata
3 reactions and 49 genes.

- NADH [cytosol] + a ubiquinone [cytosol] + 5 H+ [cytosol] <=> 4 H+ [extracellular] + NAD+ [cytosol] + a ubiquinol [cytosol]. NADH dehydrogenase (ubiquinone), encoded by (H_paniculata_contig626_14019_1) or (H_paniculata_contig12604_1633_1) or (H_paniculata_contig989_17498_1) or (H_paniculata_contig3295_8834_1) or (H_paniculata_contig11338_864_1) or (H_paniculata_contig3847_10073_1) or (H_paniculata_contig6689_14580_1) or (H_paniculata_contig9440_17192_1) or (H_paniculata_contig7366_15336_1) or (H_paniculata_contig1490_2920_1) or (H_paniculata_contig4292_10973_1) or (H_paniculata_contig9091_16925_1) or (H_paniculata_contig5996_13657_1) or (H_paniculata_contig745_15429_1) or (H_paniculata_contig5689_13233_1) or (H_paniculata_contig43_10983_1) or (H_paniculata_contig15231_3077_1) or (H_paniculata_contig69966_14942_1) or (H_paniculata_contig69007_14829_1) or (H_paniculata_contig9317_17099_1) or (H_paniculata_contig61123_13820_1) or (H_paniculata_contig70582_15019_1) or (H_paniculata_contig15231_3082_1) or (H_paniculata_contig11324_853_1 and H_paniculata_contig15231_3079_1) or (H_paniculata_contig72118_15189_1) or (H_paniculata_contig3298_8841_1) or (H_paniculata_contig60987_13797_1) or (H_paniculata_contig66869_14578_1) or (H_paniculata_contig8357_16372_1) or (H_paniculata_contig73402_15310_1 and H_paniculata_contig64847_14310_1 and H_paniculata_contig75539_15537_1) or (H_paniculata_contig69966_14942_1 and H_paniculata_contig14394_2640_1) or (H_paniculata_contig8273_16293_1 and H_paniculata_contig65476_14401_1) or (H_paniculata_contig72118_15189_1 and H_paniculata_contig70582_15019_1) or (H_paniculata_contig61123_13820_1 and H_paniculata_contig5710_13260_1) or (H_paniculata_contig5710_13261_1 and H_paniculata_contig69007_14829_1) or (H_paniculata_contig28901_7885_1) or (H_paniculata_contig65476_14401_1) or (H_paniculata_contig52791_12658_1) or (H_paniculata_contig10736_465_1) or (H_paniculata_contig73402_15310_1) or (H_paniculata_contig64847_14310_1 and H_paniculata_contig75539_15537_1) or (H_paniculata_contig8273_16293_1) or (H_paniculata_contig64847_14310_1) or (H_paniculata_contig75539_15537_1).
- 2 a ubiquinol + dioxygen => 2 a ubiquinone + 2 H2O in the cytosol. cyanide-insensitive oxidase, encoded by (H_paniculata_contig19154_4808_1) or (H_paniculata_contig25520_6950_1) or (H_paniculata_contig34668_9245_1).
- a ubiquinone + succinate => a ubiquinol + fumarate in the cytosol. succinate dehydrogenase (irreversible), encoded by (H_paniculata_contig30097_8166_1) or (H_paniculata_contig2794_7633_1) or (H_paniculata_contig18286_4471_1) or (H_paniculata_contig82585_16278_1) or (H_paniculata_contig41762_10725_1) or (H_paniculata_contig30097_8166_1 and H_paniculata_contig82585_16278_1) or (H_paniculata_contig41762_10725_1 and H_paniculata_contig18286_4471_1).

Genes: H_paniculata_contig626_14019_1, H_paniculata_contig12604_1633_1, H_paniculata_contig989_17498_1, H_paniculata_contig3295_8834_1, H_paniculata_contig11338_864_1, H_paniculata_contig3847_10073_1, H_paniculata_contig6689_14580_1, H_paniculata_contig9440_17192_1, H_paniculata_contig7366_15336_1, H_paniculata_contig1490_2920_1, H_paniculata_contig4292_10973_1, H_paniculata_contig9091_16925_1, H_paniculata_contig5996_13657_1, H_paniculata_contig745_15429_1, H_paniculata_contig5689_13233_1, H_paniculata_contig43_10983_1, H_paniculata_contig15231_3077_1, H_paniculata_contig69966_14942_1, H_paniculata_contig69007_14829_1, H_paniculata_contig9317_17099_1, H_paniculata_contig61123_13820_1, H_paniculata_contig70582_15019_1, H_paniculata_contig15231_3082_1, H_paniculata_contig11324_853_1, H_paniculata_contig15231_3079_1, H_paniculata_contig72118_15189_1, H_paniculata_contig3298_8841_1, H_paniculata_contig60987_13797_1, H_paniculata_contig66869_14578_1, H_paniculata_contig8357_16372_1, H_paniculata_contig73402_15310_1, H_paniculata_contig64847_14310_1, H_paniculata_contig75539_15537_1, H_paniculata_contig14394_2640_1, H_paniculata_contig8273_16293_1, H_paniculata_contig65476_14401_1, H_paniculata_contig5710_13260_1, H_paniculata_contig5710_13261_1, H_paniculata_contig28901_7885_1, H_paniculata_contig52791_12658_1, H_paniculata_contig10736_465_1, H_paniculata_contig19154_4808_1, H_paniculata_contig25520_6950_1, H_paniculata_contig34668_9245_1, H_paniculata_contig30097_8166_1, H_paniculata_contig2794_7633_1, H_paniculata_contig18286_4471_1, H_paniculata_contig82585_16278_1, H_paniculata_contig41762_10725_1